Lycopene biosynthesis in Pelagomonas calceolata

Class: Carotenoid biosynthesis. Proteins placed by automatic annotation (unreviewed entries).

Member: 15-cis-phytoene desaturase (EC 1.3.5.5). Genes: PECAL_3P07300 (A0A8J2SH78), PECAL_3P16910 (A0A8J2WXS0)
  2 a plastoquinone + 15-cis-phytoene = 9,9',15-tri-cis-zeta-carotene + 2 a plastoquinol [RHEA:30287]
Member: 9,9'-di-cis-zeta-carotene desaturase (EC 1.3.5.6). Genes: PECAL_6P06420 (A0A8J2SWU5)
  9,9'-di-cis-zeta-carotene + 2 a quinone = 7,7',9,9'-tetra-cis-lycopene + 2 a quinol [RHEA:30955]
